A KEGG organism pathway
Organism: Psychrobacter alimentarius (Prokaryotes > Bacteria > other Gammaproteobacteria > Psychrobacter)
Genes are placed on KEGG's reference pathway by orthology. The organism may not use every step.

[Reactions]
  Geraniol => Geranial. Geraniol + NADP+ <=> Geranial + NADPH + H+ (R03581, EC 1.1.1.183). Catalysed by alcohol/geraniol dehydrogenase (NADP+): A3K91_0774.
  3-Hydroxy-3-(4-methylpent-3-en-1-yl)glutaryl-CoA => 7-Methyl-3-oxo-6-octenoyl-CoA. 3-Hydroxy-3-(4-methylpent-3-en-1-yl)glutaryl-CoA <=> 7-Methyl-3-oxo-6-octenoyl-CoA + Acetate (R08090, EC 4.1.3.4). Catalysed by hydroxymethylglutaryl-CoA lyase: A3K91_0392.
  7-Methyl-3-oxo-6-octenoyl-CoA => 5-Methylhex-4-enoyl-CoA. 7-Methyl-3-oxo-6-octenoyl-CoA + CoA <=> 5-Methylhex-4-enoyl-CoA + Acetyl-CoA (R08091, EC 2.3.1.16). Catalysed by acetyl-CoA acyltransferase: A3K91_2471.
  (2E)-5-Methylhexa-2,4-dienoyl-CoA => 3-Hydroxy-5-methylhex-4-enoyl-CoA. (2E)-5-Methylhexa-2,4-dienoyl-CoA + H2O <=> 3-Hydroxy-5-methylhex-4-enoyl-CoA (R08093, EC 4.2.1.17). Catalysed by enoyl-CoA hydratase: A3K91_1285; 3-hydroxyacyl-CoA dehydrogenase / enoyl-CoA hydratase / 3-hydroxybutyryl-CoA epimerase: A3K91_1697; 3-hydroxyacyl-CoA dehydrogenase / enoyl-CoA hydratase / 3-hydroxybutyryl-CoA epimerase / enoyl-CoA isomerase: A3K91_2472.
  3-Hydroxy-5-methylhex-4-enoyl-CoA => 5-Methyl-3-oxo-4-hexenoyl-CoA. 3-Hydroxy-5-methylhex-4-enoyl-CoA + NAD+ <=> 5-Methyl-3-oxo-4-hexenoyl-CoA + NADH + H+ (R08094, EC 1.1.1.35). Catalysed by 3-hydroxyacyl-CoA dehydrogenase / enoyl-CoA hydratase / 3-hydroxybutyryl-CoA epimerase: A3K91_1697; 3-hydroxyacyl-CoA dehydrogenase / enoyl-CoA hydratase / 3-hydroxybutyryl-CoA epimerase / enoyl-CoA isomerase: A3K91_2472.
  5-Methyl-3-oxo-4-hexenoyl-CoA => 3-Methylcrotonyl-CoA. 5-Methyl-3-oxo-4-hexenoyl-CoA + CoA <=> 3-Methylcrotonyl-CoA + Acetyl-CoA (R08095, EC 2.3.1.16). Catalysed by acetyl-CoA acyltransferase: A3K91_2471.
  cis-2-Methyl-5-isopropylhexa-2,5-dienoyl-CoA => 3-Hydroxy-2,6-dimethyl-5-methylene-heptanoyl-CoA. cis-2-Methyl-5-isopropylhexa-2,5-dienoyl-CoA + H2O <=> 3-Hydroxy-2,6-dimethyl-5-methylene-heptanoyl-CoA (R06411, EC 4.2.1.17). Catalysed by enoyl-CoA hydratase: A3K91_1285; 3-hydroxyacyl-CoA dehydrogenase / enoyl-CoA hydratase / 3-hydroxybutyryl-CoA epimerase: A3K91_1697; 3-hydroxyacyl-CoA dehydrogenase / enoyl-CoA hydratase / 3-hydroxybutyryl-CoA epimerase / enoyl-CoA isomerase: A3K91_2472.
  trans-2-Methyl-5-isopropylhexa-2,5-dienoyl-CoA => 3-Hydroxy-2,6-dimethyl-5-methylene-heptanoyl-CoA. trans-2-Methyl-5-isopropylhexa-2,5-dienoyl-CoA + H2O <=> 3-Hydroxy-2,6-dimethyl-5-methylene-heptanoyl-CoA (R06412, EC 4.2.1.17). Catalysed by enoyl-CoA hydratase: A3K91_1285; 3-hydroxyacyl-CoA dehydrogenase / enoyl-CoA hydratase / 3-hydroxybutyryl-CoA epimerase: A3K91_1697; 3-hydroxyacyl-CoA dehydrogenase / enoyl-CoA hydratase / 3-hydroxybutyryl-CoA epimerase / enoyl-CoA isomerase: A3K91_2472.
  Nerol => cis-Citral. Nerol + NADP+ <=> cis-Citral + NADPH + H+ (R08083, EC 1.1.1.183). Catalysed by alcohol/geraniol dehydrogenase (NADP+): A3K91_0774.

This pathway is Pinene, camphor and geraniol degradation - Psychrobacter alimentarius.
KEGG pathway pali00907
Class: Metabolism > Metabolism of terpenoids and polyketides
